CTP biosynthesis via de novo pathway in Bordetella flabilis

Class: Pyrimidine metabolism. Proteins placed by automatic annotation (unreviewed entries).

Sub-pathway: UDP from UMP (UMPK route)
Step 1 of 1: UMP kinase (EC 2.7.4.22). Genes: pyrH (BAU07_15100, A0A193GEM6)
  UMP + ATP = UDP + ADP [RHEA:24400]

Sub-pathway: CTP from UDP
Step 2 of 2: CTP synthase (glutamine hydrolyzing) (EC 6.3.4.2). Genes: pyrG (BAU07_17980, A0A193GG21)
  UTP + L-glutamine + ATP + H2O = CTP + L-glutamate + ADP + phosphate + 2 H(+) [RHEA:26426]
  L-glutamine + H2O = L-glutamate + NH4(+) [RHEA:15889]
  UTP + NH4(+) + ATP = CTP + ADP + phosphate + 2 H(+) [RHEA:16597]
